LPS O-antigen biosynthesis in Pseudomonas saudiphocaensis

Class: Bacterial outer membrane biogenesis. Proteins placed by automatic annotation (unreviewed entries).

Member: dTDP-4-dehydrorhamnose reductase (EC 1.1.1.133). Genes: BN1079_02329 (A0A078LR90), BN1079_03032 (A0A078LTE6), BN1079_03204 (A0A078LZQ4)
  dTDP-beta-L-rhamnose + NADP(+) = dTDP-4-dehydro-beta-L-rhamnose + NADPH + H(+) [RHEA:21796]
